A KEGG organism pathway
Organism: Clavibacter seminis (Prokaryotes > Bacteria > Actinomycetota > Clavibacter)
Projected from a reference pathway through KEGG orthologs, so not all of it need apply to this organism.
Only part of this genome's gene assignments is listed here.

Reactions
- Methylphosphonate => alpha-D-Ribose 1-methylphosphonate 5-triphosphate. ATP + Methylphosphonate <=> alpha-D-Ribose 1-methylphosphonate 5-triphosphate + Adenine (R10185, EC 2.7.8.37). Catalysed by alpha-D-ribose 1-methylphosphonate 5-triphosphate synthase subunit PhnL: phnL (KYT88_01650); alpha-D-ribose 1-methylphosphonate 5-triphosphate synthase subunit PhnH: phnH (KYT88_01670); alpha-D-ribose 1-methylphosphonate 5-triphosphate synthase subunit PhnG: phnG (KYT88_01675).

This pathway is Phosphonate and phosphinate metabolism - Clavibacter seminis.
KEGG pathway csei00440
Class: Metabolism > Metabolism of other amino acids
